# oxymorphone pharmacodynamics pathway

Organism: Heterocephalus glaber
Source: Rat Genome Database Pathway Ontology annotations
Evidence codes: ISO sequence orthology

The pathway of oxymorphone-target interaction and of the biochemical or physiological responses to drug. It acts on the mu-opioid receptor and to a lesser extent, the delta receptor. Genetic variations can cause differences in the response of the organism to the drug.

Genes annotated directly: ISO from SMPDB (29):
- Adra1a (adrenoceptor alpha 1A)
- Atp1a1 (ATPase Na+/K+ transporting subunit alpha 1)
- Atp1a3 (ATPase Na+/K+ transporting subunit alpha 3)
- Atp1b1 (ATPase Na+/K+ transporting subunit beta 1)
- Atp1b2 (ATPase Na+/K+ transporting subunit beta 2)
- Atp1b3 (ATPase Na+/K+ transporting subunit beta 3)
- Atp1b4 (ATPase Na+/K+ transporting family member beta 4)
- Cacna1a (calcium voltage-gated channel subunit alpha1 A)
- Cacna2d2 (calcium voltage-gated channel auxiliary subunit alpha2delta 2)
- Cacnb1 (calcium voltage-gated channel auxiliary subunit beta 1)
- Chrna4 (cholinergic receptor nicotinic alpha 4 subunit)
- Chrnb2 (cholinergic receptor nicotinic beta 2 subunit)
- Drd1 (dopamine receptor D1)
- Fxyd2 (FXYD domain containing ion transport regulator 2)
- Grin1 (glutamate ionotropic receptor NMDA type subunit 1)
- Grin2a (glutamate ionotropic receptor NMDA type subunit 2A)
- Grin3a (glutamate ionotropic receptor NMDA type subunit 3A)
- Htr1a (5-hydroxytryptamine receptor 1A)
- Kcnd2 (potassium voltage-gated channel subfamily D member 2)
- Kcnip2 (potassium voltage-gated channel interacting protein 2)
- LOC101721060 (sodium/potassium-transporting ATPase subunit alpha-4)
- Oprm1 (opioid receptor mu 1)
- Pcsk2 (proprotein convertase subtilisin/kexin type 2)
- Pomc (proopiomelanocortin)
- Scn10a (sodium voltage-gated channel alpha subunit 10)
- Scn1b (sodium voltage-gated channel beta subunit 1)
- Slc6a2 (solute carrier family 6 member 2)
- Slc6a3 (solute carrier family 6 member 3)
- Slc6a4 (solute carrier family 6 member 4)

Identifier: PW:0002455
Parent terms: is a oxymorphone drug pathway
